Glycine, serine and threonine metabolism - Leptospira weilii
KEGG pathway lwl00260
Organism: Leptospira weilii (Prokaryotes > Bacteria > Spirochaetota > Leptospira)
Derived from the reference map by orthology, which does not show that the pathway is active here.
Class: Metabolism > Amino acid metabolism

## Threonine biosynthesis, aspartate => homoserine => threonine (module M00018, complete in this genome)
Step 1: L-Aspartate => 4-Phospho-L-aspartate. ATP + L-Aspartate <=> ADP + 4-Phospho-L-aspartate (R00480, EC 2.7.2.4). Catalysed by aspartate kinase: FHG68_15785.
Step 2: 4-Phospho-L-aspartate => L-Aspartate 4-semialdehyde. L-Aspartate 4-semialdehyde + Orthophosphate + NADP+ <=> 4-Phospho-L-aspartate + NADPH + H+ (R02291, EC 1.2.1.11). Catalysed by aspartate-semialdehyde dehydrogenase: asd (FHG68_20765).
Step 3: L-Aspartate 4-semialdehyde <=> L-Homoserine. L-Homoserine + NAD+ <=> L-Aspartate 4-semialdehyde + NADH + H+ (R01773, EC 1.1.1.3). Catalysed by homoserine dehydrogenase: FHG68_18640. Alternatively: L-Homoserine + NADP+ <=> L-Aspartate 4-semialdehyde + NADPH + H+ (R01775, EC 1.1.1.3). Catalysed by homoserine dehydrogenase: FHG68_18640.
Step 4: L-Homoserine => O-Phospho-L-homoserine. ATP + L-Homoserine <=> ADP + O-Phospho-L-homoserine (R01771, EC 2.7.1.39). Catalysed by homoserine kinase: thrB (FHG68_09440).
Step 5: O-Phospho-L-homoserine => L-Threonine. O-Phospho-L-homoserine + H2O <=> L-Threonine + Orthophosphate (R01466, EC 4.2.3.1). Catalysed by threonine synthase: thrC (FHG68_02220).

## Serine biosynthesis, glycerate-3P => serine (module M00020, complete in this genome)
Step 1: 3-Phospho-D-glycerate <=> 3-Phosphonooxypyruvate. 3-Phospho-D-glycerate + NAD+ <=> 3-Phosphonooxypyruvate + NADH + H+ (R01513, EC 1.1.1.95). Catalysed by D-3-phosphoglycerate dehydrogenase / 2-oxoglutarate reductase: FHG68_08430, serA (FHG68_11245).
Step 2: 3-Phosphonooxypyruvate <=> O-Phospho-L-serine. O-Phospho-L-serine + 2-Oxoglutarate <=> 3-Phosphonooxypyruvate + L-Glutamate (R04173, EC 2.6.1.52). Catalysed by phosphoserine aminotransferase: serC (FHG68_18095).
Step 3: O-Phospho-L-serine => L-Serine. O-Phospho-L-serine + H2O <=> L-Serine + Orthophosphate (R00582, EC 3.1.3.3). Catalysed by phosphoserine phosphatase: serB (FHG68_09490).

## Glycine cleavage system (module M00621, complete in this genome)
Step 1: Glycine + Lipoylprotein <=> [Protein]-S8-aminomethyldihydrolipoyllysine + CO2 (R03425, EC 1.4.4.2). Catalysed by glycine cleavage system P protein (glycine dehydrogenase): gcvP (FHG68_17970).
Step 2: [Protein]-S8-aminomethyldihydrolipoyllysine + Tetrahydrofolate <=> Dihydrolipoylprotein + 5,10-Methylenetetrahydrofolate + Ammonia (R04125, EC 2.1.2.10). Catalysed by glycine cleavage system T protein (aminomethyltransferase): gcvT (FHG68_17960).
Step 3: Dihydrolipoylprotein => Lipoylprotein. Dihydrolipoylprotein + NAD+ <=> Lipoylprotein + NADH + H+ (R03815, EC 1.8.1.4). Catalysed by dihydrolipoyl dehydrogenase: lpdA (FHG68_05945), lpdA (FHG68_13575).
Step 4: From the substrate of step 2: Glycine + Tetrahydrofolate => Ammonia + 5,10-Methylenetetrahydrofolate. Glycine + Tetrahydrofolate + NAD+ <=> 5,10-Methylenetetrahydrofolate + Ammonia + CO2 + NADH + H+ (R01221, EC 1.4.1.27). Catalysed by glycine cleavage system P protein (glycine dehydrogenase): gcvP; dihydrolipoyl dehydrogenase: lpdA; glycine cleavage system T protein (aminomethyltransferase): gcvT; glycine cleavage system H protein: gcvH (FHG68_17965).

## Further reactions
  Glycine <=> L-Serine. 5,10-Methylenetetrahydrofolate + Glycine + H2O <=> Tetrahydrofolate + L-Serine (R00945, EC 2.1.2.1). Catalysed by glycine hydroxymethyltransferase: FHG68_13610.
  L-Serine => Phosphatidylserine. CDP-diacylglycerol + L-Serine <=> CMP + Phosphatidylserine (R01800, EC 2.7.8.8). Catalysed by CDP-diacylglycerol---serine O-phosphatidyltransferase: pssA (FHG68_06965).
  L-Serine => L-Tryptophan. L-Serine + Indoleglycerol phosphate <=> L-Tryptophan + D-Glyceraldehyde 3-phosphate + H2O (R02722, EC 4.2.1.20). Catalysed by tryptophan synthase alpha chain: FHG68_05545; tryptophan synthase beta chain: trpB (FHG68_05540).
  2-Phospho-D-glycerate <=> 3-Phospho-D-glycerate (R01518, EC 5.4.2.12). Catalysed by 2,3-bisphosphoglycerate-independent phosphoglycerate mutase: FHG68_00965.

## Modules complete in this genome
  Serine biosynthesis, glycerate-3P => serine (M00020)
  Threonine biosynthesis, aspartate => homoserine => threonine (M00018)
  Glycine cleavage system (M00621)
